Pathway: Citrate cycle (TCA cycle) - Corynebacterium suranareeae
KEGG pathway csur00020
Organism: Corynebacterium suranareeae (Prokaryotes > Bacteria > Actinomycetota > Corynebacterium)
Projected from a reference pathway through KEGG orthologs, so not all of it need apply to this organism.
Class: Metabolism > Carbohydrate metabolism

## Citrate cycle (TCA cycle, Krebs cycle) (module M00009, complete in this genome)
(1) Acetyl-CoA + Oxaloacetate <=> Citrate. Citrate + CoA <=> Acetyl-CoA + H2O + Oxaloacetate (R00351, EC 2.3.3.1). Catalysed by citrate synthase: gltA (N24_0947).
(2) Citrate <=> Isocitrate. Citrate <=> cis-Aconitate + H2O (R01325, EC 4.2.1.3). Catalysed by aconitate hydratase: acn (N24_1631), N24_3156. Then: Isocitrate <=> cis-Aconitate + H2O (R01900, EC 4.2.1.3). Catalysed by aconitate hydratase: acn, N24_3156. Alternatively: Citrate <=> Isocitrate (R01324, EC 4.2.1.3). Catalysed by aconitate hydratase: acn, N24_3156.
(3) Isocitrate => 2-Oxoglutarate. Isocitrate + NADP+ <=> Oxalosuccinate + NADPH + H+ (R01899, EC 1.1.1.42). Catalysed by isocitrate dehydrogenase: icd (N24_0798). Then: Oxalosuccinate <=> 2-Oxoglutarate + CO2 (R00268, EC 1.1.1.42). Catalysed by isocitrate dehydrogenase: icd. Alternatively: Isocitrate + NADP+ <=> 2-Oxoglutarate + CO2 + NADPH + H+ (R00267, EC 1.1.1.42). Catalysed by isocitrate dehydrogenase: icd.
(4) 2-Oxoglutarate + Enzyme N6-(lipoyl)lysine => [Dihydrolipoyllysine-residue succinyltransferase] S-succinyldihydrolipoyllysine. 2-Oxoglutarate + Thiamin diphosphate <=> 3-Carboxy-1-hydroxypropyl-ThPP + CO2 (R00621, EC 1.2.4.2). Catalysed by multifunctional 2-oxoglutarate metabolism enzyme: kgd (N24_1247). Then: 3-Carboxy-1-hydroxypropyl-ThPP + Enzyme N6-(lipoyl)lysine <=> [Dihydrolipoyllysine-residue succinyltransferase] S-succinyldihydrolipoyllysine + Thiamin diphosphate (R03316, EC 1.2.4.2). Catalysed by multifunctional 2-oxoglutarate metabolism enzyme: kgd. Alternatively: 2-Oxoglutarate + Enzyme N6-(lipoyl)lysine <=> [Dihydrolipoyllysine-residue succinyltransferase] S-succinyldihydrolipoyllysine + CO2 (R01700, EC 1.2.4.2). Catalysed by multifunctional 2-oxoglutarate metabolism enzyme: kgd.
(5) [Dihydrolipoyllysine-residue succinyltransferase] S-succinyldihydrolipoyllysine <=> Succinyl-CoA + Enzyme N6-(dihydrolipoyl)lysine. Succinyl-CoA + Enzyme N6-(dihydrolipoyl)lysine <=> CoA + [Dihydrolipoyllysine-residue succinyltransferase] S-succinyldihydrolipoyllysine (R02570, EC 2.3.1.61). Catalysed by multifunctional 2-oxoglutarate metabolism enzyme: kgd.
(6) Enzyme N6-(dihydrolipoyl)lysine <=> Enzyme N6-(lipoyl)lysine. Enzyme N6-(dihydrolipoyl)lysine + NAD+ <=> Enzyme N6-(lipoyl)lysine + NADH + H+ (R07618, EC 1.8.1.4). Catalysed by dihydrolipoyl dehydrogenase: lpd (N24_0499).
(7) Succinyl-CoA <=> Succinate. ATP + Succinate + CoA <=> ADP + Orthophosphate + Succinyl-CoA (R00405, EC 6.2.1.5). Catalysed by succinyl-CoA synthetase alpha subunit: sucD (N24_2642); succinyl-CoA synthetase beta subunit: sucC (N24_2643). Alternatively: Succinyl-CoA + Acetate <=> Acetyl-CoA + Succinate (R10343, EC 2.8.3.18). Catalysed by succinyl-CoA:acetate CoA-transferase: N24_2651, N24_0647.
(8) Succinate <=> Fumarate. Quinone + Succinate <=> Hydroquinone + Fumarate (R02164, EC 1.3.5.1). Catalysed by succinate dehydrogenase flavoprotein subunit: sdhA (N24_0504); succinate dehydrogenase iron-sulfur subunit: sdhB (N24_0505); succinate dehydrogenase cytochrome b subunit: sdhC (N24_0503).
(9) Fumarate <=> (S)-Malate. (S)-Malate <=> Fumarate + H2O (R01082, EC 4.2.1.2). Catalysed by fumarate hydratase, class II: fumC (N24_1127).
(10) (S)-Malate => Oxaloacetate. (S)-Malate + NAD+ <=> Oxaloacetate + NADH + H+ (R00342, EC 1.1.1.37). Catalysed by malate dehydrogenase: mdh (N24_2451). Alternatively: (S)-Malate + Quinone <=> Oxaloacetate + Hydroquinone (R00361, EC 1.1.5.4). Catalysed by malate dehydrogenase (quinone): mqo (N24_2072).

## Pyruvate oxidation, pyruvate => acetyl-CoA (module M00307, complete in this genome)
(1) Pyruvate + Thiamin diphosphate => 2-(alpha-Hydroxyethyl)thiamine diphosphate. Pyruvate + Thiamin diphosphate <=> 2-(alpha-Hydroxyethyl)thiamine diphosphate + CO2 (R00014, EC 1.2.4.1). Catalysed by pyruvate dehydrogenase E1 component: aceE (N24_2310).
(2) 2-(alpha-Hydroxyethyl)thiamine diphosphate + Enzyme N6-(lipoyl)lysine <=> [Dihydrolipoyllysine-residue acetyltransferase] S-acetyldihydrolipoyllysine + Thiamin diphosphate (R03270, EC 1.2.4.1). Catalysed by pyruvate dehydrogenase E1 component: aceE.
(3) [Dihydrolipoyllysine-residue acetyltransferase] S-acetyldihydrolipoyllysine <=> Acetyl-CoA + Enzyme N6-(dihydrolipoyl)lysine. Acetyl-CoA + Enzyme N6-(dihydrolipoyl)lysine <=> CoA + [Dihydrolipoyllysine-residue acetyltransferase] S-acetyldihydrolipoyllysine (R02569, EC 2.3.1.12). Catalysed by pyruvate dehydrogenase E2 component (dihydrolipoyllysine-residue acetyltransferase): aceF (N24_2276).
Alternative to steps 1-3: Pyruvate => Acetyl-CoA. Pyruvate + CoA + NAD+ <=> Acetyl-CoA + CO2 + NADH + H+ (R00209, EC 1.2.1.104). Catalysed by pyruvate dehydrogenase E1 component: aceE; dihydrolipoyl dehydrogenase: lpd; pyruvate dehydrogenase E2 component (dihydrolipoyllysine-residue acetyltransferase): aceF.
(4) Enzyme N6-(dihydrolipoyl)lysine <=> Enzyme N6-(lipoyl)lysine. Reaction R07618 (lpd), as in step 6 of module M00009.

## Further reactions
Oxaloacetate => Phosphoenolpyruvate. GTP + Oxaloacetate <=> GDP + Phosphoenolpyruvate + CO2 (R00431, EC 4.1.1.32). Catalysed by phosphoenolpyruvate carboxykinase (GTP): pck (N24_2960).
Oxaloacetate => Phosphoenolpyruvate. ITP + Oxaloacetate <=> IDP + Phosphoenolpyruvate + CO2 (R00726, EC 4.1.1.32). Catalysed by phosphoenolpyruvate carboxykinase (GTP): pck.
Pyruvate => Oxaloacetate. ATP + Pyruvate + HCO3- <=> ADP + Orthophosphate + Oxaloacetate (R00344, EC 6.4.1.1). Catalysed by pyruvate carboxylase: pyc (N24_0823).

## Modules complete in this genome
Citrate cycle, first carbon oxidation, oxaloacetate => 2-oxoglutarate (M00010)
Citrate cycle, second carbon oxidation, 2-oxoglutarate => oxaloacetate (M00011)
Gluconeogenesis, oxaloacetate => fructose-6P (M00003)
Citrate cycle (TCA cycle, Krebs cycle) (M00009)
Pyruvate oxidation, pyruvate => acetyl-CoA (M00307)
Methylcitrate cycle (M00982)
